Pyruvate metabolism in Dermabacter sp HFH0086
Subsystem of AGORA2 Dermabacter sp HFH0086, a genome-scale metabolic model of Dermabacter sp HFH0086, version 2.01. It holds 15 reactions and 15 genes.

1. acetaldehyde dehydrogenase (acetylating), EC 1.2.1.10
   Acetaldehyde + CoA + NAD+ <-> Acetyl-CoA + H+ + NADH  (cytosol)
   Genes: HMPREF1484_RS05350

2. Acetyl-CoA:carbon-dioxide ligase (ADP-forming), EC 6.4.1.2
   Acetyl-CoA + Carboxybiotin-carboxyl-carrier protein -> Holocarboxylase (biotin covalent bound to Lys residue of apoC) + Malonyl-CoA  (cytosol)
   Genes: HMPREF1484_RS10505 and HMPREF1484_RS10505

3. phosphotransacetylase, EC 2.3.1.8
   Acetyl-CoA + phosphate <-> Acetyl phosphate + CoA  (cytosol)
   Genes: HMPREF1484_RS04835

4. acetate kinase, EC 2.7.2.1
   Acetate + ATP <-> Acetyl phosphate + ADP  (cytosol)
   Genes: HMPREF1484_RS04830

5. 2-Oxogluterate synthase, EC 1.2.4.2, 1.8.1.4, 2.3.1.61
   CO2 + NADH + Succinyl-CoA -> 2-Oxoglutarate + CoA + NAD+  (cytosol)
   Genes: HMPREF1484_RS09555 or HMPREF1484_RS09555

6. alcohol dehydrogenase (glycerol), EC 1.1.1.1
   D-Glyceraldehyde + H+ + NADH <-> Glycerol + NAD+  (cytosol)
   Genes: HMPREF1484_RS01625 or HMPREF1484_RS05350

7. Hydroxyacylglutathione Hydrolase, EC 3.1.2.6
   H2O + (R)-S-lactoylglutathionate(1-) -> Reduced glutathione + H+ + D-lactate  (cytosol)
   Genes: HMPREF1484_RS07425

8. L-Lactate dehydrogenase, irreversible
   2 Ferricytochrome c + L-lactate -> 2 Ferrocytochrome C + 2 H+ + Pyruvate  (cytosol)
   Genes: HMPREF1484_RS07350

9. pyruvate formate lyase, EC 2.3.1.54
   CoA + Pyruvate -> Acetyl-CoA + Formate  (cytosol)
   Genes: (HMPREF1484_RS05650 or HMPREF1484_RS05655) or HMPREF1484_RS05645

10. pyruvate oxidase, EC 1.2.2.2
   H2O + Pyruvate + Ubiquinone-8 -> Acetate + CO2 + Ubiquinol-8  (cytosol)
   Genes: HMPREF1484_RS02575

11. L-Lactate dehydrogenase (ubiquinone), EC 1.1.2.3
   L-lactate + Ubiquinone-8 -> Pyruvate + Ubiquinol-8  (cytosol)
   Genes: HMPREF1484_RS07350

12. L-Lactate dehydrogenase (menaquinone), EC 1.1.2.3
   L-lactate + Menaquinone 8 -> Menaquinol 8 + Pyruvate  (cytosol)
   Genes: HMPREF1484_RS07350

13. Malic Enzyme (NADP), EC 1.1.1.40
   L-malate + NADP+ -> CO2 + NADPH + Pyruvate  (cytosol)
   Genes: HMPREF1484_RS10105

14. phosphoenolpyruvate carboxylase, reversible, EC 4.1.1.31
   H+ + Oxaloacetate + phosphate <-> CO2 + H2O + Phosphoenolpyruvate  (cytosol)
   Genes: HMPREF1484_RS02070

15. Dihydroxyacetone phosphotransferase, EC 2.7.1.121
   glycerone + Phosphoenolpyruvate -> Dihydroxyacetone phosphate + Pyruvate  (cytosol)
   Genes: HMPREF1484_RS03375

Genes: HMPREF1484_RS05350, HMPREF1484_RS10505, HMPREF1484_RS04830, HMPREF1484_RS09555, HMPREF1484_RS01625, HMPREF1484_RS03375, HMPREF1484_RS07425, HMPREF1484_RS07350, HMPREF1484_RS10105, HMPREF1484_RS05650, HMPREF1484_RS05655, HMPREF1484_RS05645, HMPREF1484_RS02575, HMPREF1484_RS02070, HMPREF1484_RS04835